Organism: Lactuca sativa
Source: MapMan bin assignment (PLAZA 5.0)

AMP deaminase activities (7):
Lsat_1_v5_gn_4_60101, Lsat_1_v5_gn_9_117600, Lsat_1_v5_gn_9_35140, Lsat_1_v5_gn_8_142521, Lsat_1_v5_gn_3_49920, Lsat_1_v5_gn_5_150780, Lsat_1_v5_gn_9_46440

IMP dehydrogenase (2):
Lsat_1_v5_gn_3_115940, Lsat_1_v5_gn_6_47480

Synthetase (2):
Lsat_1_v5_gn_3_6581, Lsat_1_v5_gn_6_6601

MapMan bin: Nucleotide metabolism > purines > GMP biosynthesis
Identifier: 6.1.2
Parent bin: Nucleotide metabolism > purines
Child terms with annotated genes: Nucleotide metabolism > purines > GMP biosynthesis > AMP deaminase activities (7); Nucleotide metabolism > purines > GMP biosynthesis > IMP dehydrogenase (IMPDH) (2); Nucleotide metabolism > purines > GMP biosynthesis > GMP synthetase (GMPS) (2)
